Organism: SAR86 cluster bacterium SAR86E. Proteins placed by automatic annotation (unreviewed entries).

Sub-pathway: L-threonine from L-aspartate
Step 1 of 5: aspartate kinase (EC 2.7.2.4). Genes: B273_0499 (K6G4R0)
  L-aspartate + ATP = 4-phospho-L-aspartate + ADP [RHEA:23776]
Step 3 of 5: homoserine dehydrogenase (EC 1.1.1.3). Genes: B273_1427 (K6H1C8)
  L-homoserine + NAD(+) = L-aspartate 4-semialdehyde + NADH + H(+) [RHEA:15757]
Step 5 of 5: threonine synthase (EC 4.2.3.1). Genes: thrC (B273_1426, K6GH62)
  O-phospho-L-homoserine + H2O = L-threonine + phosphate [RHEA:10840]

Pathway: L-threonine biosynthesis (amino-acid biosynthesis) in SAR86 cluster bacterium SAR86E.
